One subsystem of EMBL GEMs Weissella jogaejeotgali FOL01, a genome-scale metabolic model of Weissella jogaejeotgali FOL01: 20 reactions and 9 genes.
The model file names no subsystems; reactions are grouped by the subsystem or pathway that their identifiers have in BiGG, VMH, KEGG or MetaCyc, so a group may be only a fragment of its pathway.

reaction | equation | compartment | EC | gene rule | PMID
S-adenosylhomocysteine nucleosidase | S-Adenosyl-L-homocysteine + H2O -> Adenine + S-Ribosyl-L-homocysteine | cytosol | 3.2.2.9 | WP_075270060.1 | -
S-ribosylhomocysteine cleavage enzyme | S-Ribosyl-L-homocysteine -> 4,5-dihydroxy-2,3-pentanedione + L-Homocysteine | cytosol | 4.4.1.21 | WP_075270288.1 | -
4,5-dihydroxy-2,3-pentanedione cyclization (spontaneous) | 4,5-dihydroxy-2,3-pentanedione -> (2R,4S)-2-methyl-2,4-dihydroxydihydrofuran-3-one | cytosol | - | none (spontaneous) | -
(2R,4S)-2-methyl-2,3,3,4-tetrahydroxytetrahydrofuran synthesis (spontaneous) | H2O + (2R,4S)-2-methyl-2,4-dihydroxydihydrofuran-3-one -> (2R,4S)-2-methyl-2,3,3,4-tetrahydroxytetrahydrofuran | cytosol | - | none (spontaneous) | -
Methionine synthase | 5-Methyltetrahydrofolate + L-Homocysteine -> H+ + L-Methionine + 5,6,7,8-Tetrahydrofolate | cytosol | 2.1.1.13 | WP_075270503.1 | -
Methionine adenosyltransferase | ATP + H2O + L-Methionine -> S-Adenosyl-L-methionine + Phosphate + Diphosphate | cytosol | 2.5.1.6 | WP_075268938.1 | -
Methionine g lyase | H2O + L-Methionine -> 2-Oxobutanoate + Ammonium + Methanethiol | cytosol | 4.4.1.11 | - | -
Methionine oxidation (spontaneous) | Hydrogen peroxide + L-Methionine -> H2O + L-Methionine Sulfoxide | cytosol | - | none (spontaneous) | -
L-methionine-S-oxide reductase | L-Methionine Sulfoxide + Reduced thioredoxin -> H2O + L-Methionine + Oxidized thioredoxin | cytosol | 1.8.4.14 | WP_075269412.1 | -
Methionine oxidation 2 (spontaneous) | Hydrogen peroxide + L-Methionine -> H2O + L-methionine-R-sulfoxide | cytosol | - | none (spontaneous) | -
L-methionine-R-sulfoxide reductase | L-methionine-R-sulfoxide + Reduced thioredoxin -> H2O + L-Methionine + Oxidized thioredoxin | cytosol | 1.8.4.14 | WP_075269412.1 | -
Homoserine O trans acetylase | Acetyl-CoA + L-Homoserine <-> CoA + O Acetyl L homoserine | cytosol | 2.3.1.31 | WP_075270540.1 or WP_083603495.1 | -
O acetylhomoserine  thiol  lyase | Hydrogen sulfide + O Acetyl L homoserine -> Acetate + H+ + L-Homocysteine | cytosol | 2.5.1.49 | WP_075268914.1 or WP_075270540.1 | -
Metb1 | L-Cysteine + O Acetyl L homoserine -> Acetate + L-Cystathionine + H+ | cytosol | 2.5.1.48 | WP_075268914.1 | -
Cystathionine g lyase | L-Cystathionine + H2O -> 2-Oxobutanoate + L-Cysteine + Ammonium | cytosol | 4.4.1.1 | WP_075268914.1 | -
O-succinylhomoserine lyase (L-cysteine) | L-Cysteine + O-Succinyl-L-homoserine -> L-Cystathionine + H+ + Succinate | cytosol | 2.5.1.48 | WP_075268914.1 | -
Homoserine O-succinyltransferase | L-Homoserine + Succinyl-CoA -> CoA + O-Succinyl-L-homoserine | cytosol | 2.3.1.46 | WP_083603495.1 | -
O succinylhomoserine lyase  H2S | Hydrogen sulfide + O-Succinyl-L-homoserine -> L-Homocysteine + Succinate | cytosol | 2.5.1.-, 2.5.1.48 | WP_075270554.1 | -
O-succinylhomoserine lyase (H2S) | Hydrogen sulfide + O-Succinyl-L-homoserine -> H+ + L-Homocysteine + Succinate | cytosol | 2.5.1.48 | WP_075268914.1 or WP_075270540.1 | -
O succinylhomoserine lyase  elimination   reversible | H2O + O-Succinyl-L-homoserine -> 2-Oxobutanoate + H+ + Ammonium + Succinate | cytosol | 4.2.99.9 | WP_075268914.1 or WP_075270554.1 | -

Genes: WP_075270060.1, WP_075268914.1, WP_075270540.1, WP_083603495.1, WP_075268938.1, WP_075270503.1, WP_075269412.1, WP_075270288.1, WP_075270554.1

Subsystem: Methionine Metabolism